# Cell wall organisation > cell wall proteins > hydroxyproline-rich glycoprotein activities > arabinogalactan-protein activities > lysine-rich arabinogalactan protein

Organism: Panicum hallii
Source: MapMan bin assignment (PLAZA 5.0)

Genes assigned to this bin (1):
- Pahal.5G121000

Identifier: 21.4.1.1.2
Parent bin: Cell wall organisation > cell wall proteins > hydroxyproline-rich glycoprotein activities > arabinogalactan-protein activities
